Pathway: GnRH secretion - Nomascus leucogenys (northern white-cheeked gibbon)
KEGG pathway nle04929
Organism: Nomascus leucogenys (northern white-cheeked gibbon) (Eukaryotes > Animals > Mammals > Primates)
Genes are placed on KEGG's reference pathway by orthology. The organism may not use every step.
Class: Organismal Systems > Endocrine system

Hypothalamic gonadotropin-releasing hormone (GnRH) neurons are key regulators of reproduction. They release GnRH into the portal circulation. In turn, GnRH stimulates the pituitary gland to secrete follicle-stimulating hormone and luteinizing hormone (LH) to regulate gonadal functions. Gonadal steroids provide feedback to regulate GnRH release. GnRH neurons express the kisspeptin receptor, GPR 54, and kisspeptins potently stimulate the release of GnRH by depolarising and inducing sustained action potential firing in GnRH neurons. It is also demonstrated that Kisspeptin-GPR54 system positively regulates the GnRH expression  with a time course consistent with activation of Akt and MAP kinase signaling pathways.

Interactions and regulation (reference wiring, genes placed by orthology):
- Key: -> activation, -| inhibition, => induced expression, =| repressed expression, --- binding, -+- dissociation, ..> indirect effect, -/- lost interaction, ... state change.
- CACNA1G/CACNA1H/CACNA1I is linked to TRPC1/TRPC4/TRPC5 (relation type not given)
- GABBR2/GABBR1 is linked to KCNJ11 group (KCNJ11, KCNJ3, KCNJ6, KCNJ9, KCNJ5) (relation type not given)
- Estradiol-17beta is linked to KISS1 (relation type not given)
- KISS1 is linked to KISS1R (relation type not given)
- KISS1R is linked to GNAQ/GNA11, PIK3R3 group (PIK3R3, PIK3R2, PIK3R1, PIK3CD, PIK3CB, PIK3CA) and ARRB1/ARRB2 (relation type not given)
- GNAQ/GNA11 is linked to PLCB1 group (PLCB1, PLCB4, PLCB3, PLCB2) (relation type not given)
- PLCB1 group is linked to Diacylglycerol and D-myo-Inositol 1,4,5-trisphosphate (relation type not given)
- Diacylglycerol is linked to PRKCA/PRKCB/PRKCG, TRPC1/TRPC4/TRPC5 and KCNJ11 group (relation type not given)
- PRKCA/PRKCB/PRKCG is linked to HRAS/KRAS/NRAS and KCNN1 group (KCNN1, KCNN2, KCNN3, KCNN4) (relation type not given)
- HRAS/KRAS/NRAS is linked to RAF1 (relation type not given)
- RAF1 is linked to MAP2K1/MAP2K2 (relation type not given)
- MAP2K1/MAP2K2 is linked to MAPK3/MAPK1 (relation type not given)
- MAPK3/MAPK1 is linked to GNRH1/100594202 [GNRH] (relation type not given)
- D-myo-Inositol 1,4,5-trisphosphate is linked to ITPR1/ITPR2/ITPR3 (relation type not given)
- ITPR1/ITPR2/ITPR3 is linked to Calcium cation (relation type not given)
- Calcium cation is linked to PRKCA/PRKCB/PRKCG (relation type not given)
- ARRB1/ARRB2 is linked to MAPK3/MAPK1 (relation type not given)
- PIK3R3 group is linked to AKT1/AKT2/AKT3 (relation type not given)
- AKT1/AKT2/AKT3 is linked to GNRH1/100594202 [GNRH] (relation type not given)
- Testosterone is linked to KISS1 (relation type not given)
- Estradiol-17beta is linked to ESR2 and GPER1 (relation type not given)
- ESR2 is linked to CACNA1G, CACNA1H and CACNA1I (relation type not given)

Genes:
- PIK3CD (100580872): phosphatidylinositol 4,5-bisphosphate 3-kinase catalytic subunit delta isoform isoform X1 [K00922; EC 2.7.1.153]
- PIK3CB (100584384): phosphatidylinositol 4,5-bisphosphate 3-kinase catalytic subunit beta isoform isoform X1 [K00922; EC 2.7.1.153]
- PIK3CA (100588218): phosphatidylinositol 4,5-bisphosphate 3-kinase catalytic subunit alpha isoform [K00922; EC 2.7.1.153]
- PIK3R3 (100591270): phosphatidylinositol 3-kinase regulatory subunit gamma isoform X1 [K02649]
- PIK3R2 (100599301): phosphatidylinositol 3-kinase regulatory subunit beta [K02649]
- PIK3R1 (100605788): phosphatidylinositol 3-kinase regulatory subunit alpha isoform X1 [K02649]
- PRKCA (100591651): protein kinase C alpha type isoform X1 [K02677; EC 2.7.11.13]
- HRAS (100595274): GTPase HRas isoform X1 [K02833]
- GPER1 (105738901): G-protein coupled estrogen receptor 1 [K04246]
- RAF1 (100582599): RAF proto-oncogene serine/threonine-protein kinase isoform X1 [K04366; EC 2.7.11.1]
- MAP2K1 (100579506): dual specificity mitogen-activated protein kinase kinase 1 [K04368; EC 2.7.12.2]
- MAP2K2 (100591827): dual specificity mitogen-activated protein kinase kinase 2 [K04369; EC 2.7.12.2]
- MAPK3 (100584480): mitogen-activated protein kinase 3 [K04371; EC 2.7.11.24]
- MAPK1 (100600574): mitogen-activated protein kinase 1 [K04371; EC 2.7.11.24]
- ARRB1 (100598721): beta-arrestin-1 isoform X1 [K04439]
- ARRB2 (100599882): beta-arrestin-2 isoform X1 [K04439]
- AKT1 (100587109): RAC-alpha serine/threonine-protein kinase [K04456; EC 2.7.11.1]
- AKT2 (100587864): RAC-beta serine/threonine-protein kinase isoform X1 [K04456; EC 2.7.11.1]
- AKT3 (100604331): RAC-gamma serine/threonine-protein kinase isoform X1 [K04456; EC 2.7.11.1]
- GABBR2 (100591607): gamma-aminobutyric acid type B receptor subunit 2 [K04615]
- GABBR1 (100594743): gamma-aminobutyric acid type B receptor subunit 1 isoform X1 [K04615]
- GNAQ (100594473): guanine nucleotide-binding protein G(q) subunit alpha [K04634]
- GNA11 (100584446): guanine nucleotide-binding protein subunit alpha-11 [K04635]
- CACNA1C (100580437): voltage-dependent L-type calcium channel subunit alpha-1C isoform X1 [K04850]
- CACNA1D (100600997): voltage-dependent L-type calcium channel subunit alpha-1D isoform X1 [K04851]
- CACNA1F (100590475): voltage-dependent L-type calcium channel subunit alpha-1F isoform X1 [K04853]
- CACNA1G (100588419): voltage-dependent T-type calcium channel subunit alpha-1G isoform X1 [K04854]
- CACNA1H (105737843): voltage-dependent T-type calcium channel subunit alpha-1H isoform X1 [K04855]
- CACNA1I (100587399): voltage-dependent T-type calcium channel subunit alpha-1I isoform X1 [K04856]
- CACNA1S (100589614): voltage-dependent L-type calcium channel subunit alpha-1S [K04857]
- KCNN1 (100598960): potassium intermediate/small conductance calcium-activated channel subfamily N member 1 [K04942]
- KCNN2 (100589687): potassium intermediate/small conductance calcium-activated channel subfamily N member 2 [K04943]
- KCNN3 (100605056): potassium intermediate/small conductance calcium-activated channel subfamily N member 3 [K04944]
- KCNN4 (100593199): intermediate conductance calcium-activated potassium channel protein 4 [K04945]
- HCN1 (100593173): hyperpolarization activated cyclic nucleotide-gated potassium channel 1 [K04954]
- HCN2 (100593520): hyperpolarization activated cyclic nucleotide-gated potassium channel 2 [K04955]
- HCN3 (100579332): hyperpolarization activated cyclic nucleotide-gated potassium channel 3 [K04956]
- ITPR1 (100587159): inositol 1,4,5-trisphosphate receptor type 1 isoform X1 [K04958]
- ITPR2 (100599135): inositol 1,4,5-trisphosphate receptor type 2 isoform X2 [K04959]
- ITPR3 (100585914): inositol 1,4,5-trisphosphate receptor type 3 [K04960]
- TRPC1 (100601271): short transient receptor potential channel 1 isoform X1 [K04964]
- TRPC4 (100588408): transient receptor potential cation channel subfamily C member 4 [K04967]
- TRPC5 (100597182): short transient receptor potential channel 5 [K04968]
- KCNJ3 (100600637): G protein-activated inward rectifier potassium channel 1 isoform X1 [K04997]
- KCNJ5 (100581187): G protein-activated inward rectifier potassium channel 4 isoform X1 [K04999]
- KCNJ6 (100601844): G protein-activated inward rectifier potassium channel 2 [K05000]
- KCNJ9 (100595119): G protein-activated inward rectifier potassium channel 3 isoform X1 [K05002]
- KCNJ11 (100600741): potassium inwardly-rectifying channel subfamily J member 11 [K05004]
- GNRH1 (100579184): gonadotropin-releasing hormone [K05252]
- 100594202: gonadotropin-releasing hormone [K05252]
- PLCB1 (100597115): 1-phosphatidylinositol 4,5-bisphosphate phosphodiesterase beta-1 isoform X1 [K05858; EC 3.1.4.11]
- PLCB4 (100600507): 1-phosphatidylinositol 4,5-bisphosphate phosphodiesterase beta-4 isoform X3 [K05858; EC 3.1.4.11]
- PLCB3 (100600865): 1-phosphatidylinositol 4,5-bisphosphate phosphodiesterase beta-3 [K05858; EC 3.1.4.11]
- PLCB2 (100606558): 1-phosphatidylinositol 4,5-bisphosphate phosphodiesterase beta-2 isoform X1 [K05858; EC 3.1.4.11]
- SPP1 (100594369): secreted phosphoprotein 1 [K06250]
- KRAS (100593773): GTPase KRas isoform X1 [K07827]
- NRAS (100592103): GTPase NRas [K07828]
- KISS1R (100597276): kiSS-1 receptor [K08374]
- LHB (115836978): lutropin subunit beta [K08521]
- CGA (100582786): glycoprotein hormones alpha chain [K08522]
- ESR2 (100595169): estrogen receptor beta isoform X1 [K08551]
- PRKCB (100590939): protein kinase C beta type isoform X2 [K19662; EC 2.7.11.13]
- PRKCG (100601464): protein kinase C gamma type [K19663; EC 2.7.11.13]
- KISS1 (100593139): metastasis-suppressor KiSS-1 [K23140]
